Organism: Streptomyces nodosus. Proteins placed by automatic annotation (unreviewed entries).

Sub-pathway: N(2)-acetyl-L-ornithine from L-glutamate
Step 1 of 4: amino-acid N-acetyltransferase (EC 2.3.1.1); glutamate N-acetyltransferase (EC 2.3.1.35). Genes: argJ (SNOD_07120, A0A0B5D8K9)
  L-glutamate + acetyl-CoA = N-acetyl-L-glutamate + CoA + H(+) [RHEA:24292]
  N(2)-acetyl-L-ornithine + L-glutamate = N-acetyl-L-glutamate + L-ornithine [RHEA:15349]
Step 2 of 4: acetylglutamate kinase (EC 2.7.2.8). Genes: argB (SNOD_07115, A0A0B5DIK9), argB (SNOD_33965, A0A0B5DUQ9)
  N-acetyl-L-glutamate + ATP = N-acetyl-L-glutamyl 5-phosphate + ADP [RHEA:14629]
Step 3 of 4: N-acetyl-gamma-glutamyl-phosphate reductase (EC 1.2.1.38). Genes: argC (SNOD_07125, A0A0B5D970)
  N-acetyl-L-glutamate 5-semialdehyde + phosphate + NADP(+) = N-acetyl-L-glutamyl 5-phosphate + NADPH + H(+) [RHEA:21588]
Step 4 of 4: acetylornithine transaminase (EC 2.6.1.11). Genes: argD (SNOD_07110, A0A0B5DH84)
  N(2)-acetyl-L-ornithine + 2-oxoglutarate = N-acetyl-L-glutamate 5-semialdehyde + L-glutamate [RHEA:18049]

Sub-pathway: carbamoyl phosphate from bicarbonate
Step 1 of 1: carbamoyl-phosphate synthase (glutamine-hydrolyzing) (EC 6.3.5.5). Genes: carA (SNOD_06610, A0A0B5D912)
  hydrogencarbonate + L-glutamine + 2 ATP + H2O = carbamoyl phosphate + L-glutamate + 2 ADP + phosphate + 2 H(+) [RHEA:18633]
  L-glutamine + H2O = L-glutamate + NH4(+) [RHEA:15889]
Step 1 of 1: carbamoyl-phosphate synthase (glutamine-hydrolyzing) (EC 6.3.5.5); carbamoyl-phosphate synthase (ammonia) (EC 6.3.4.16). Genes: carB (SNOD_06605, A0A0B5D8F3)
  hydrogencarbonate + L-glutamine + 2 ATP + H2O = carbamoyl phosphate + L-glutamate + 2 ADP + phosphate + 2 H(+) [RHEA:18633]
  hydrogencarbonate + NH4(+) + 2 ATP = carbamoyl phosphate + 2 ADP + phosphate + 2 H(+) [RHEA:18029]

Sub-pathway: L-arginine from L-ornithine and carbamoyl phosphate
Step 2 of 3: argininosuccinate synthase (EC 6.3.4.5). Genes: argG (SNOD_07055, A0A0B5DH74)
  L-citrulline + L-aspartate + ATP = 2-(N(omega)-L-arginino)succinate + AMP + diphosphate + H(+) [RHEA:10932]
Step 3 of 3: argininosuccinate lyase (EC 4.3.2.1). Genes: argH (SNOD_07050, A0A0B5DF47)
  2-(N(omega)-L-arginino)succinate = fumarate + L-arginine [RHEA:24020]

Not placed at a step:
Other members. Genes: argR (SNOD_07105, A0A0B5DF54)

Pathway: L-arginine biosynthesis (amino-acid biosynthesis) in Streptomyces nodosus.
